Oxidative Phosphorylation in Oblitimonas alkaliphila B4199
Subsystem of EMBL GEMs Oblitimonas alkaliphila B4199, a genome-scale metabolic model of Oblitimonas alkaliphila B4199. It holds 19 reactions and 31 genes.
The model file names no subsystems; reactions are grouped by the subsystem or pathway that their identifiers have in BiGG, VMH, KEGG or MetaCyc, so a group may be only a fragment of its pathway.

1. ATP synthase (four protons for one ATP) (periplasm) (ATPS4rpp), EC 3.6.3.14
   ADP [cytosol] + Phosphate [cytosol] + 4 H+ [periplasm] -> ATP [cytosol] + 3 H+ [cytosol] + H2O [cytosol]
   Genes: AKN87_RS08780 and atpD and AKN87_RS08800 and AKN87_RS08805 and atpE and atpG and atpA and atpB

2. Cytochrome oxidase bd (ubiquinol-8: 2 protons) (CYTBD)
   2 H+ [cytosol] + 0.5 O2 [cytosol] + Ubiquinol-8 [cytosol] -> H2O [cytosol] + Ubiquinone-8 [cytosol] + 2 H+ [extracellular space]
   Genes: cydB and AKN87_RS05420

3. Cytochrome oxidase bd (ubiquinol-8: 2 protons) (periplasm) (CYTBDpp)
   2 H+ [cytosol] + 0.5 O2 [cytosol] + Ubiquinol-8 [cytosol] -> H2O [cytosol] + Ubiquinone-8 [cytosol] + 2 H+ [periplasm]
   Genes: cydB and AKN87_RS05420

4. Glycerol-3-phosphate dehydrogenase (ubiquinone-8) (G3PD5)
   Glycerol 3-phosphate + Ubiquinone-8 -> Dihydroxyacetone phosphate + Ubiquinol-8  (cytosol)
   Genes: AKN87_RS05035

5. Glycerol-3-phosphate dehydrogenase (demethylmenaquinone-8) (G3PD7), EC 1.1.99.5
   2-Demethylmenaquinone 8 + Glycerol 3-phosphate -> 2-Demethylmenaquinol 8 + Dihydroxyacetone phosphate  (cytosol)
   Genes: AKN87_RS05035

6. Glucose dehydrogenase (ubiquinone-8 as acceptor) (GLCDe)
   Ubiquinone-8 [cytosol] + D-Glucose [extracellular space] + H2O [extracellular space] -> Ubiquinol-8 [cytosol] + D-Gluconate [extracellular space] + H+ [extracellular space]
   Genes: WP_053101844.1

7. Glucose dehydrogenase (ubiquinone-8 as acceptor) (periplasm) (GLCDpp)
   Ubiquinone-8 [cytosol] + D-Glucose [periplasm] + H2O [periplasm] -> Ubiquinol-8 [cytosol] + D-Gluconate [periplasm] + H+ [periplasm]
   Genes: WP_053101844.1

8. NADH dehydrogenase (ubiquinone-8 ) (NADH5)
   H+ + NADH + Ubiquinone-8 -> NAD+ + Ubiquinol-8  (cytosol)
   Genes: AKN87_RS01305

9. NAD transhydrogenase (NADTRHD), EC 1.6.1.3
   NAD+ + NADPH -> NADH + NADP+  (cytosol)
   Genes: sthA

10. Nitrite Reductase (NADH) (NTRIR2x), EC 1.7.1.4
   5 H+ + 3 NADH + Nitrite -> 2 H2O + 3 NAD+ + Ammonium  (cytosol)

11. QRr
   H+ + NADPH + Ubiquinone -> NADP+ + Ubiquinol  (cytosol)
   Genes: AKN87_RS06150

12. Succinate dehydrogenase (irreversible) (SUCDi)
   Ubiquinone-8 + Succinate -> Fumarate + Ubiquinol-8  (cytosol)
   Genes: sdhD and WP_053101885.1 and AKN87_RS04725 and sdhA

13. Thioredoxin reductase (NADPH) (TRDR), EC 1.8.1.9
   H+ + NADPH + Oxidized thioredoxin -> NADP+ + Reduced thioredoxin  (cytosol)
   Genes: trxB or trxC or trxA or ahpF

14. CYO1b
   0.5 O2 + 2 Ferrocytochrome c C42H53FeN8O6S2 -> H2O + 2 Ferricytochrome c  (cytosol)
   Genes: ccoO and AKN87_RS04780 and ccoN and ccoP

15. CYO1 KT (CYO1_KT)
   2 H+ [cytosol] + Ubiquinol-8 [cytosol] + 2 Ferricytochrome c [cytosol] -> Ubiquinone-8 [cytosol] + 2 H+ [periplasm] + 2 Ferrocytochrome c C42H53FeN8O6S2 [cytosol]
   Genes: AKN87_RS05690 and AKN87_RS05695 and petA

16. Cytochrome oxidase bd (menaquinol-8: 2 protons) (periplasm) (CYTBD2pp)
   2 H+ [cytosol] + Menaquinol 8 [cytosol] + 0.5 O2 [cytosol] -> H2O [cytosol] + Menaquinone 8 [cytosol] + 2 H+ [periplasm]
   Genes: cydB and AKN87_RS05420

17. Glycerol-3-phosphate dehydrogenase (menaquinone-8) (G3PD6)
   Glycerol 3-phosphate + Menaquinone 8 -> Dihydroxyacetone phosphate + Menaquinol 8  (cytosol)
   Genes: AKN87_RS05035

18. NADH dehydrogenase (menaquinone-8 & 0 protons) (NADH10)
   H+ + Menaquinone 8 + NADH -> Menaquinol 8 + NAD+  (cytosol)
   Genes: wrbA

19. NADPH Quinone Reductase (Menaquinone-8) (NADPHQR3)
   H+ + Menaquinone 8 + NADPH -> Menaquinol 8 + NADP+  (cytosol)
   Genes: wrbA